G1/S transition

Organism: Physcomitrella patens
Source: Plant Reactome R-PPA-9640887

Inferred computationally, by protein orthology, from the curated rice pathway; names of forms and residue numbers follow that pathway's proteins.

Parent pathway: Mitosis
Child pathways:
- Assembly of pre-replication complex (followed by: Activation of pre-replication complex)
- Activation of pre-replication complex

Genes (sub-pathways included) (22): LOC112272748, LOC112273523, LOC112275547, LOC112275783, LOC112277737, LOC112278338, LOC112280182, LOC112284631, LOC112286806, LOC112286868, LOC112287200, LOC112288732, LOC112289227, LOC112290264, LOC112291289, LOC112292435, LOC112293180, LOC112293756, LOC112294185, LOC112294538, LOC112294962, LOC112295064